# Sphingolipid metabolism - Marinimicrobium sp. C6131
KEGG pathway mke00600
Organism: Marinimicrobium sp. C6131 (Prokaryotes > Bacteria > other Gammaproteobacteria > Marinimicrobium)
Projected from a reference pathway through KEGG orthologs, so not all of it need apply to this organism.
Class: Metabolism > Lipid metabolism

## Reactions
  Gangliotriaosylceramide-II3 sulfate => Lactosylceramide sulfate. Gangliotriaosylceramide-II3 sulfate + H2O <=> Lactosylceramide sulfate + N-Acetyl-D-galactosamine (R12963, EC 3.2.1.52). Catalysed by hexosaminidase: OOT55_13860.
  Globoside => alpha-D-Galactosyl-(1->4)-beta-D-galactosyl-(1->4)-beta-D-glucosyl-(1<->1)-ceramide. alpha-D-Galactosyl-(1->4)-beta-D-galactosyl-(1->4)-beta-D-glucosyl-(1<->1)-ceramide + N-Acetyl-D-galactosamine <=> Globoside + H2O (R04184, EC 3.2.1.52). Catalysed by hexosaminidase: OOT55_13860.
  N-Acetyl-D-galactosaminyl-(N-acetylneuraminyl)-D-galactosyl-D-glucosylceramide => GM3. N-Acetyl-D-galactosaminyl-(N-acetylneuraminyl)-D-galactosyl-D-glucosylceramide + H2O <=> GM3 + N-Acetyl-D-galactosamine (R04586, EC 3.2.1.52). Catalysed by hexosaminidase: OOT55_13860.
  GA2 => Lactosylceramide. GA2 + H2O <=> Lactosylceramide + N-Acetyl-D-galactosamine (R03492, EC 3.2.1.52). Catalysed by hexosaminidase: OOT55_13860.
